Organism: Alkalicoccus urumqiensis. Proteins placed by automatic annotation (unreviewed entries).

Sub-pathway: 5-phospho-alpha-D-ribose 1-diphosphate from D-ribose 5-phosphate (route I)
Step 1 of 1: ribose-phosphate diphosphokinase (EC 2.7.6.1). Genes: prs (C6I21_14960, A0A2P6MDP6), prs (C6I21_02975, A0A2P6MKU1)
  D-ribose 5-phosphate + ATP = 5-phospho-alpha-D-ribose 1-diphosphate + AMP + H(+) [RHEA:15609]

Not placed at a step:
Member: phosphopentomutase (EC 5.4.2.7). Genes: deoB (C6I21_02215, A0A2P6MKE7)
  alpha-D-ribose 1-phosphate = D-ribose 5-phosphate [RHEA:18793]
  2-deoxy-alpha-D-ribose 1-phosphate = 2-deoxy-D-ribose 5-phosphate [RHEA:27658]

Pathway: 5-phospho-alpha-D-ribose 1-diphosphate biosynthesis (metabolic intermediate biosynthesis) in Alkalicoccus urumqiensis.
